EMBL GEMs Saccharothrix espanaensis DSM 44229 type strain DSM 44229: Fatty acid synthesis
Organism: Saccharothrix espanaensis DSM 44229 type strain DSM 44229
3 reactions and 2 genes.
The model file names no subsystems; reactions are grouped by the subsystem or pathway that their identifiers have in BiGG, VMH, KEGG or MetaCyc, so a group may be only a fragment of its pathway.

1. B-ketoacyl synthetase (octadecanoate), EC 2.3.1.41
   Acetyl-CoA + 23 H+ + 8 Malonyl-CoA + 16 NADPH -> 8 CO2 + 9 CoA + 7 H2O + 16 NADP+ + Octadecanoate (n-C18:0)  (cytosol)
   Genes: WP_015099555.1 and WP_015100760.1

2. B-ketoacyl synthetase (n-C18:1)
   Acetyl-CoA + 22 H+ + 8 Malonyl-CoA + 15 NADPH -> 8 CO2 + 9 CoA + 7 H2O + 15 NADP+ + Octadecenoate (n-C18:1)  (cytosol)
   Genes: WP_015099555.1 and WP_015100760.1

3. B-ketoacyl synthetase (n-C16:1)
   Acetyl-CoA + 19 H+ + 7 Malonyl-CoA + 13 NADPH -> 7 CO2 + 8 CoA + 6 H2O + Hexadecenoate (n-C16:1) + 13 NADP+  (cytosol)
   Genes: WP_015099555.1 and WP_015100760.1